Aromatic Compound degradation in Bacillus niacini NBRC 15566
Subsystem of EMBL GEMs Bacillus niacini NBRC 15566, a genome-scale metabolic model of Bacillus niacini NBRC 15566. It holds 6 reactions and 4 genes.
The model file names no subsystems; reactions are grouped by the subsystem or pathway that their identifiers have in BiGG, VMH, KEGG or MetaCyc, so a group may be only a fragment of its pathway.

1. Benzoylsuccinyl-CoA thiolase
   CoA + 4 H+ + O-Succinylbenzoyl-CoA ⇌ Succinyl-CoA + Benzoyl-CoA  (cytosol)
   Genes: WP_034676316.1 and WP_063253438.1

2. Succinyl:benzoate CoA transferase
   4 H+ + Succinyl-CoA + Benzoate ⇌ Succinate + Benzoyl-CoA  (cytosol)
   Genes: WP_063253404.1

3. Succinyl:4-hydroxybenzoate CoA transferase
   4-Hydroxybenzoate + Succinyl-CoA ⇌ Succinate + 4 hydroxybenoyl CoA  (cytosol)
   Genes: WP_063253404.1

4. 4-hydroxybenzoylCoA reducatse
   6 H+ + 4 hydroxybenoyl CoA + Ferredoxin (reduced form 4:2) → H2O + Benzoyl-CoA + Ferredoxin (oxidized form 4:2)  (cytosol)

5. Benzaldehyde dehydrogenase, EC 1.2.1.29
   H2O + NAD+ + Benzaldehyde → 2 H+ + NADH + Benzoate  (cytosol)
   Genes: WP_063253661.1

6. VNDH 2, EC 1.2.1.64
   H2O + NAD+ + 4-Hydroxybenzaldehyde → 4-Hydroxybenzoate + 2 H+ + NADH  (cytosol)
   Genes: WP_063253661.1

Genes: WP_034676316.1, WP_063253438.1, WP_063253661.1, WP_063253404.1